Diterpenoid biosynthesis - Mangifera indica (mango)
KEGG pathway minc00904
Organism: Mangifera indica (mango) (Eukaryotes > Plants > Eudicots > Sumac family)
The steps and any description are KEGG's general ones. This genome's genes are matched to them by orthology.
Class: Metabolism > Metabolism of terpenoids and polyketides

## Gibberellin A12 biosynthesis, plants, GAPP => GA12 (module M00927, complete in this genome)
1. Geranylgeranyl diphosphate <=> ent-Copalyl diphosphate (R02068, EC 5.5.1.13). Catalysed by ent-copalyl diphosphate synthase: 123211143, 123223998.
2. ent-Copalyl diphosphate => ent-Kaurene. ent-Copalyl diphosphate <=> ent-Kaurene + Diphosphate (R05092, EC 4.2.3.19). Catalysed by ent-kaurene synthase: 123197853.
3. ent-Kaurene => Kaur-16-en-18-ol. ent-Kaurene + [Reduced NADPH---hemoprotein reductase] + Oxygen <=> Kaur-16-en-18-ol + [Oxidized NADPH---hemoprotein reductase] + H2O (R06291, EC 1.14.14.86). Catalysed by ent-kaurene oxidase: 123229342.
4. Kaur-16-en-18-ol => Kaur-16-en-18-al. Kaur-16-en-18-ol + [Reduced NADPH---hemoprotein reductase] + Oxygen <=> Kaur-16-en-18-al + [Oxidized NADPH---hemoprotein reductase] + 2 H2O (R06292, EC 1.14.14.86). Catalysed by ent-kaurene oxidase: 123229342.
5. Kaur-16-en-18-al => Kaur-16-en-18-oic acid. Kaur-16-en-18-al + [Reduced NADPH---hemoprotein reductase] + Oxygen <=> Kaur-16-en-18-oic acid + [Oxidized NADPH---hemoprotein reductase] + H2O (R06293, EC 1.14.14.86). Catalysed by ent-kaurene oxidase: 123229342.
6. Kaur-16-en-18-oic acid => ent-7alpha-Hydroxykaur-16-en-19-oic acid. Kaur-16-en-18-oic acid + [Reduced NADPH---hemoprotein reductase] + Oxygen <=> ent-7alpha-Hydroxykaur-16-en-19-oic acid + [Oxidized NADPH---hemoprotein reductase] + H2O (R06294, EC 1.14.14.107). Catalysed by ent-kaurenoic acid monooxygenase: 123208728, 123209742, 123210303, 123216284, 123222953.
7. ent-7alpha-Hydroxykaur-16-en-19-oic acid => Gibberellin A12 aldehyde. ent-7alpha-Hydroxykaur-16-en-19-oic acid + [Reduced NADPH---hemoprotein reductase] + Oxygen <=> Gibberellin A12 aldehyde + [Oxidized NADPH---hemoprotein reductase] + 2 H2O (R06295, EC 1.14.14.107). Catalysed by ent-kaurenoic acid monooxygenase: 123208728, 123209742, 123210303, 123216284, 123222953.
8. Gibberellin A12 aldehyde => Gibberellin A12. Gibberellin A12 aldehyde + [Reduced NADPH---hemoprotein reductase] + Oxygen <=> Gibberellin A12 + [Oxidized NADPH---hemoprotein reductase] + H2O (R06297, EC 1.14.14.107). Catalysed by ent-kaurenoic acid monooxygenase: 123208728, 123209742, 123210303, 123216284, 123222953.

## Gibberellin A4/A1 biosynthesis, plants, GA12/GA53 => GA4/GA1 (module M00928, complete in this genome)
1. Gibberellin A12 => Gibberellin A15 open lactone. Gibberellin A12 + 2-Oxoglutarate + Oxygen <=> Gibberellin A15 open lactone + Succinate + CO2 (R06322, EC 1.14.11.12). Catalysed by gibberellin-44 dioxygenase: 123197586, 123199771, 123216210, 123221874, 123224435, 123225381.
2. Gibberellin A15 open lactone => Gibberellin A24. Gibberellin A15 open lactone + 2-Oxoglutarate + Oxygen <=> Gibberellin A24 + Succinate + CO2 + H2O (R06323, EC 1.14.11.12). Catalysed by gibberellin-44 dioxygenase: 123197586, 123199771, 123216210, 123221874, 123224435, 123225381.
3. Gibberellin A24 => Gibberellin A9. Gibberellin A24 <=> Gibberellin A9 + CO2 (R06326, EC 1.14.11.12). Catalysed by gibberellin-44 dioxygenase: 123197586, 123199771, 123216210, 123221874, 123224435, 123225381.
4. Gibberellin A9 => Gibberellin A4. Gibberellin A9 + 2-Oxoglutarate + Oxygen <=> Gibberellin A4 + Succinate + CO2 (R06336, EC 1.14.11.15). Catalysed by gibberellin 3beta-dioxygenase: 123193823, 123201097, 123210908, 123212332, 123218568, 123218960.
5. New starting compound: Gibberellin A53 => Gibberellin A44 diacid. Gibberellin A53 + 2-Oxoglutarate + Oxygen <=> Gibberellin A44 diacid + Succinate + CO2 (R05097, EC 1.14.11.12). Catalysed by gibberellin-44 dioxygenase: 123197586, 123199771, 123216210, 123221874, 123224435, 123225381.
6. Gibberellin A44 diacid => Gibberellin A19. Gibberellin A44 diacid + 2-Oxoglutarate + Oxygen <=> Gibberellin A19 + Succinate + CO2 + H2O (R03806, EC 1.14.11.12). Catalysed by gibberellin-44 dioxygenase: 123197586, 123199771, 123216210, 123221874, 123224435, 123225381.
7. Gibberellin A19 => Gibberellin A20. Gibberellin A19 + 2 2-Oxoglutarate + 2 Oxygen <=> Gibberellin A20 + 3 CO2 + 2 Succinate + H2O (R03807, EC 1.14.11.12). Catalysed by gibberellin-44 dioxygenase: 123197586, 123199771, 123216210, 123221874, 123224435, 123225381.
8. Gibberellin A20 => Gibberellin A1. Gibberellin A20 + 2-Oxoglutarate + Oxygen <=> Gibberellin A1 + Succinate + CO2 (R03009, EC 1.14.11.15). Catalysed by gibberellin 3beta-dioxygenase: 123193823, 123201097, 123210908, 123212332, 123218568, 123218960.

## Further reactions
  Geranylgeranyl diphosphate <=> (E,E)-Geranyllinalool. Geranylgeranyl diphosphate + H2O <=> (E,E)-Geranyllinalool + Diphosphate (R10533, EC 4.2.3.144). Catalysed by geranyllinalool synthase: 123218154, 123218155.
  (E,E)-Geranyllinalool <=> (E,E)-4,8,12-Trimethyltrideca-1,3,7,11-tetraene. (E,E)-Geranyllinalool + [Reduced NADPH---hemoprotein reductase] + Oxygen <=> (E,E)-4,8,12-Trimethyltrideca-1,3,7,11-tetraene + But-3-en-2-one + [Oxidized NADPH---hemoprotein reductase] + 2 H2O (R10562, EC 1.14.14.58). Catalysed by trimethyltridecatetraene/dimethylnonatriene synthase: 123222524, 123223597.
  ent-7alpha-Hydroxykaur-16-en-19-oic acid => 6beta,7beta-Dihydroxykaurenoic acid. ent-7alpha-Hydroxykaur-16-en-19-oic acid + [Reduced NADPH---hemoprotein reductase] + Oxygen <=> 6beta,7beta-Dihydroxykaurenoic acid + [Oxidized NADPH---hemoprotein reductase] + H2O (R06296, EC 1.14.14.107). Catalysed by ent-kaurenoic acid monooxygenase: 123208728, 123209742, 123210303, 123216284, 123222953.
  Gibberellin A4 => Gibberellin A34. Gibberellin A4 + 2-Oxoglutarate + Oxygen <=> Gibberellin A34 + Succinate + CO2 (R06338, EC 1.14.11.13). Catalysed by gibberellin 2beta-dioxygenase: 123192218, 123192364, 123201642, 123202384, 123209695, 123213537, 123214473, 123217611, 123218572, 123221737, 123224430, 123225356, 123228317.
  Gibberellin A34 <=> Gibberellin A34-catabolite (R06342, EC 1.14.11.13). Catalysed by gibberellin 2beta-dioxygenase: 123192218, 123192364, 123201642, 123202384, 123209695, 123213537, 123214473, 123217611, 123218572, 123221737, 123224430, 123225356, 123228317.
  Gibberellin A1 => Gibberellin A8. Gibberellin A1 + 2-Oxoglutarate + Oxygen <=> Gibberellin A8 + Succinate + CO2 (R03008, EC 1.14.11.13). Catalysed by gibberellin 2beta-dioxygenase: 123192218, 123192364, 123201642, 123202384, 123209695, 123213537, 123214473, 123217611, 123218572, 123221737, 123224430, 123225356, 123228317.
  Gibberellin A8 <=> Gibberellin A8-catabolite (R06345, EC 1.14.11.13). Catalysed by gibberellin 2beta-dioxygenase: 123192218, 123192364, 123201642, 123202384, 123209695, 123213537, 123214473, 123217611, 123218572, 123221737, 123224430, 123225356, 123228317.
  Gibberellin A20 => Gibberellin A29. Gibberellin A20 + 2-Oxoglutarate + Oxygen <=> Gibberellin A29 + Succinate + CO2 (R03809, EC 1.14.11.13). Catalysed by gibberellin 2beta-dioxygenase: 123192218, 123192364, 123201642, 123202384, 123209695, 123213537, 123214473, 123217611, 123218572, 123221737, 123224430, 123225356, 123228317.
  Gibberellin A29 <=> Gibberellin A29-catabolite (R06344, EC 1.14.11.13). Catalysed by gibberellin 2beta-dioxygenase: 123192218, 123192364, 123201642, 123202384, 123209695, 123213537, 123214473, 123217611, 123218572, 123221737, 123224430, 123225356, 123228317.
  Gibberellin A9 => Gibberellin A51. Gibberellin A9 + 2-Oxoglutarate + Oxygen <=> Gibberellin A51 + Succinate + CO2 (R06337, EC 1.14.11.13). Catalysed by gibberellin 2beta-dioxygenase: 123192218, 123192364, 123201642, 123202384, 123209695, 123213537, 123214473, 123217611, 123218572, 123221737, 123224430, 123225356, 123228317.
  Gibberellin A51 <=> Gibberellin A51-catabolite (R06343, EC 1.14.11.13). Catalysed by gibberellin 2beta-dioxygenase: 123192218, 123192364, 123201642, 123202384, 123209695, 123213537, 123214473, 123217611, 123218572, 123221737, 123224430, 123225356, 123228317.

## Compounds on the reference map, across all species
Geranylgeranyl diphosphate; Gibberellin A1; Casbene; Gibberellin A3; Gibberellin A19; Gibberellin A20; Gibberellin A8; Pimaradiene; Abietate; Aphidicolin; ent-Copalyl diphosphate; ent-Kaurene; Aconitine; Veatchine; Gibberellin A12 aldehyde; Gibberellin A53; Gibberellin A44 diacid; Gibberellin A29; Paclitaxel; Ginkgolide A; Ferruginol; Geranylgeraniol; Isopimaric acid; Pisiferic acid; Sclareol; Stevioside; 10-Deacetylbaccatin III; Gibberellin A14 aldehyde; Gibberellin A51-catabolite; Gibberellin A29-catabolite; Gibberellin A12; Gibberellin A14; Gibberellin A37 open lactone; Gibberellin A15 open lactone; Gibberellin A24; Gibberellin A36; Gibberellin A9; Gibberellin A4; Gibberellin A51; 2,3-Dehydro-gibberellin A9; Gibberellin A7; Gibberellin A34; Gibberellin A34-catabolite; Gibberellin A8-catabolite; Gibberellin A5; Kaur-16-en-18-ol; Kaur-16-en-18-al; Kaur-16-en-18-oic acid; ent-7alpha-Hydroxykaur-16-en-19-oic acid; 6beta,7beta-Dihydroxykaurenoic acid; (+)-Sandaracopimaradiene; (-)-Abietadiene; Levopimaradiene; Neoabietadiene; Palustradiene; Abietinol; Levopimarinol; Neoabietinol; Neoabietal; Levopimarinal; Abietal; Levopimaric acid; Neoabietic acid; Aphidicolan-16beta-ol; Cembrene; Taxa-4(5),11(12)-diene; Taxa-4(20),11(12)-dien-5alpha-ol; Taxa-4(20),11(12)-dien-5alpha-yl acetate; Taxa-4(20),11(12)-dien-5alpha,13alpha-diol; Taxa-4(20),11(12)-dien-5alpha-acetoxy-10beta-ol; 10-Deacetyl-2-debenzoylbaccatin III; Baccatin III; Copalyl diphosphate; 9alpha-Copalyl diphosphate; Gibberellin A53 aldehyde; Palustric acid; Plaunotol; 3'-N-Debenzoyl-2'-deoxytaxol; 3'-N-Debenzoyltaxol; Momilactone A; 3beta-Hydroxy-9beta-pimara-7,15-diene-19,6beta-olide; Isopimara-7,15-diene; Palustradienol; Palustradienal; Isopimaradienol; Isopimaradienal; Stemar-13-ene; Stemod-13(17)-ene; 9beta-Pimara-7,15-diene; ent-Cassa-12,15-diene; ent-Pimara-8(14),15-diene; Fusicocca-2,10(14)-diene; Phyllocladan-16alpha-ol; ent-Isokaurene; ent-2alpha-Hydroxyisokaurene; 9beta-Pimara-7,15-dien-19-oate; ent-11beta-Hydroxycassa-12,15-diene; 10beta,14beta-Dihydroxytaxa-4(20),11-dien-5alpha-yl acetate; (13E)-Labda-7,13-dien-15-ol; (12E)-9alpha-Labda-8(17),12,14-triene; syn-Stemoden-19-oate; Copal-8-ol diphosphate; cis-Abienol; (E,E)-Geranyllinalool; (E,E)-4,8,12-Trimethyltrideca-1,3,7,11-tetraene; Miltiradiene; Abieta-8,11,13-triene; ent-Sandaracopimaradien-3beta-ol; Oryzalexin E; Oryzalexin D; ent-8alpha-Hydroxylabd-13-en-15-yl diphosphate; Nezukol; ent-13-epi-Manoyl oxide; (-)-Kolavenyl diphosphate; 11-Hydroxyferruginol; Carnosic acid; Salviol; Sugiol; 11-Hydroxysugiol; 11,20-Dihydroxysugiol; 9beta-Pimara-7,15-diene-3beta-ol; ent-3beta-Hydroxycassa-12,15-dien-2-one; 11,20-Dihydroxyferruginol; ent-2alpha,3alpha-Dihydroxyisokaurene

## Modules complete in this genome
  Gibberellin A12 biosynthesis, plants, GAPP => GA12 (M00927)
  Gibberellin A4/A1 biosynthesis, plants, GA12/GA53 => GA4/GA1 (M00928)

## Related pathways
  Terpenoid backbone biosynthesis
